A KEGG organism pathway
Organism: Desulfonema magnum (Prokaryotes > Bacteria > Thermodesulfobacteriota > Desulfonema)
Projected from a reference pathway through KEGG orthologs, so not all of it need apply to this organism.

## Reactions
* Succinate + Quinone => Fumarate + Hydroquinone. Quinone + Succinate <=> Hydroquinone + Fumarate (R02164, EC 1.3.5.1). Catalysed by succinate dehydrogenase flavoprotein subunit: sdhA1 (dnm_035860), sdhA2 (dnm_042820); succinate dehydrogenase iron-sulfur subunit: sdhB1 (dnm_035870), sdhB2 (dnm_042810); succinate dehydrogenase cytochrome b subunit: sdhC1 (dnm_035850), sdhC2 (dnm_042840).
* Ubiquinone + NADH + H+ => Ubiquinol + NAD+. Ubiquinone + NADH + H+ + 4 H+ <=> Ubiquinol + NAD+ + 4 H+ (R11945, EC 7.1.1.2). Catalysed by NADH-quinone oxidoreductase subunit F: nuoF2 (dnm_084370), nuoF3 (dnm_095790); NADH-quinone oxidoreductase subunit G: dnm_001490, dnm_034440; bidirectional [NiFe] hydrogenase diaphorase subunit: dnm_084350.

## Other genes on the map
* cydA (dnm_085570): Cytochrome bd ubiquinol oxidase, subunit alpha [K00425; EC 7.1.1.7]
* cydB (dnm_085560): Cytochrome bd ubiquinol oxidase, subunit beta [K00426; EC 7.1.1.7]
* dnm_017420: Double cache domain-containing protein [K08738]
* dnm_018720: Double Cache domain-containing protein [K08738]
* dnm_081730: Single Cache domain-containing protein [K08738]
* atpA (dnm_093040): ATP synthase, subunit alpha (ATP synthase F1 sector subunit alpha) [K02111; EC 7.1.2.2, 7.2.2.1]
* atpD (dnm_093020): ATP synthase, subunit beta (ATP synthase F1 sector subunit beta) [K02112; EC 7.1.2.2, 7.2.2.1]
* atpG (dnm_093030): ATP synthase, subunit gamma (ATP synthase F1 sector subunit gamma) [K02115]
* atpH (dnm_093050): ATP synthase, subunit delta (ATP synthase F1 sector subunit delta) [K02113]
* atpC (dnm_093010): ATP synthase, subunit epsilon (ATP synthase F1 sector subunit epsilon) [K02114]
* atpB1 (dnm_000730): ATP synthase, subunit alpha (ATP synthase F0 sector subunit a) [K02108]
* atpB2 (dnm_080660): ATP synthase, subunit alpha (ATP synthase F0 sector subunit a) [K02108]
* atpF1 (dnm_080690): ATP synthase, subunit beta (ATP synthase F0 sector subunit b) [K02109]
* atpF2 (dnm_080700): ATP synthase, subunit beta (ATP synthase F0 sector subunit b) [K02109]
* atpF3 (dnm_093060): ATP synthase, subunit beta (ATP synthase F0 sector subunit b) [K02109]
* atpF4 (dnm_093070): ATP synthase, subunit beta (ATP synthase F0 sector subunit b) [K02109]
* atpE1 (dnm_000720): ATP synthase, subunit gamma (ATP synthase F0 sector subunit c) [K02110]
* atpE2 (dnm_080670): ATP synthase, subunit gamma (ATP synthase F0 sector subunit c) [K02110]
* atpE3 (dnm_080680): ATP synthase, subunit gamma (ATP synthase F0 sector subunit c) [K02110]
* dnm_060260: Uncharacterized protein [K01507; EC 3.6.1.1]

This pathway is Oxidative phosphorylation - Desulfonema magnum.
KEGG pathway dmm00190
Class: Metabolism > Energy metabolism

## Modules complete in this genome
* F-type ATPase, prokaryotes and chloroplasts (M00157)
